L-proline biosynthesis in Pelagimonas varians

Class: Amino-acid biosynthesis. Proteins placed by automatic annotation (unreviewed entries).

Sub-pathway: L-glutamate 5-semialdehyde from L-glutamate
Step 1 of 2: glutamate 5-kinase (EC 2.7.2.11). Genes: proB (PEV8663_01519, A0A238K8G8)
  L-glutamate + ATP = L-glutamyl 5-phosphate + ADP [RHEA:14877]
Step 2 of 2: glutamate-5-semialdehyde dehydrogenase (EC 1.2.1.41). Genes: proA_2 (PEV8663_01518, A0A238K9I0)
  L-glutamate 5-semialdehyde + phosphate + NADP(+) = L-glutamyl 5-phosphate + NADPH + H(+) [RHEA:19541]

Sub-pathway: L-proline from L-glutamate 5-semialdehyde
Step 1 of 1: pyrroline-5-carboxylate reductase (EC 1.5.1.2). Genes: proC (PEV8663_01922, A0A238KAJ4)
  L-proline + NADP(+) = (S)-1-pyrroline-5-carboxylate + NADPH + 2 H(+) [RHEA:14109]
  L-proline + NAD(+) = (S)-1-pyrroline-5-carboxylate + NADH + 2 H(+) [RHEA:14105]
